# External stimuli response > temperature > cold response > cold sensor (COLD1)

Organism: Dioscorea dumetorum
Source: MapMan bin assignment (PLAZA 5.0)

Genes assigned to this bin (1):
- DDU612G0048

Identifier: 26.4.3.1
Parent bin: External stimuli response > temperature > cold response
